Pentose and glucuronate interconversions - Chitinibacter mangrovi
KEGG pathway cmav00040
Organism: Chitinibacter mangrovi (Prokaryotes > Bacteria > Betaproteobacteria > Chitinibacter)
Projected from a reference pathway through KEGG orthologs, so not all of it need apply to this organism.
Only part of this genome's gene assignments is listed here.
Class: Metabolism > Carbohydrate metabolism

[Reactions]
- D-Glucose 1-phosphate => UDP-glucose. UTP + D-Glucose 1-phosphate <=> Diphosphate + UDP-glucose (R00289, EC 2.7.7.9). Catalysed by UTP--glucose-1-phosphate uridylyltransferase: galU (ABHF33_14470).
- D-Ribulose 5-phosphate <=> D-Xylulose 5-phosphate (R01529, EC 5.1.3.1). Catalysed by ribulose-phosphate 3-epimerase: rpe (ABHF33_00750).
